L-tryptophan degradation via kynurenine pathway in Salipaludibacillus aurantiacus

Class: Amino-acid degradation. Proteins placed by automatic annotation (unreviewed entries).

Sub-pathway: L-kynurenine from L-tryptophan
Step 2 of 2: arylformamidase (EC 3.5.1.9). Genes: kynB (SAMN05518684_101133, A0A1H9P3R8)
  N-formyl-L-kynurenine + H2O = L-kynurenine + formate + H(+) [RHEA:13009]
